Organism: Stenotrophomonas tumulicola. Proteins placed by automatic annotation (unreviewed entries).

Member: anhydro-N-acetylmuramic acid kinase (EC 2.7.1.170). Genes: anmK (H4O11_17190, A0A7W3FPY0)
  1,6-anhydro-N-acetyl-beta-muramate + ATP + H2O = N-acetyl-D-muramate 6-phosphate + ADP + H(+) [RHEA:24952]
Member: UDP-N-acetylmuramate L-alanyl-gamma-D-glutamyl-meso-2,6-diaminoheptanedioate ligase (EC 6.3.2.45). Genes: mpl (H4O11_07720, A0A7W3FM29)
  UDP-N-acetyl-alpha-D-muramate + L-alanyl-gamma-D-glutamyl-meso-2,6-diaminopimelate + ATP = UDP-N-acetyl-alpha-D-muramoyl-L-alanyl-gamma-D-glutamyl-meso-2,6-diaminopimelate + ADP + phosphate + H(+) [RHEA:29563]
Other members. Genes: nagZ (H4O11_00645, A0A7W3FIV7)

Pathway: peptidoglycan recycling (cell wall biogenesis) in Stenotrophomonas tumulicola.
